One subsystem of EMBL GEMs Acinetobacter gyllenbergii NIPH 230, a genome-scale metabolic model of Acinetobacter gyllenbergii NIPH 230: 18 reactions and 18 genes.
The model file names no subsystems; reactions are grouped by the subsystem or pathway that their identifiers have in BiGG, VMH, KEGG or MetaCyc, so a group may be only a fragment of its pathway.

1. 3-hydroxyisobutyryl-CoA hydrolase, EC 3.1.2.4
   H2O + (S)-3-Hydroxyisobutyryl-CoA → Coenzyme A + H+ + 3-Hydroxy-2-methylpropanoate  (cytosol)
   Genes: WP_023270784.1

2. 3-hydroxyisobutyrate dehydrogenase, EC 1.1.1.35
   Nicotinamide adenine dinucleotide + 3-Hydroxy-2-methylpropanoate → H+ + Nicotinamide adenine dinucleotide - reduced + (S)-Methylmalonate semialdehyde  (cytosol)
   Genes: WP_016542542.1 or WP_023269843.1

3. Acetolactate synthase, EC 2.2.1.6
   H+ + 2 Pyruvate → (S)-2-Acetolactate + CO2  (cytosol)
   Genes: WP_023270040.1 or (ilvN [WP_004655854_1] and WP_023270831.1)

4. Ketol-acid reductoisomerase (2,3-dihydroxy-3-methylbutanoate), EC 1.1.1.86
   (R)-2,3-Dihydroxy-3-methylbutanoate + Nicotinamide adenine dinucleotide phosphate ⇌ (S)-2-Acetolactate + H+ + Nicotinamide adenine dinucleotide phosphate - reduced  (cytosol)
   Genes: ilvC [WP_004655853_1]

5. Acyl CoA dehydrogenase  isobutyryl CoA, EC 1.3.99.2
   O2 + 2 Isobutyryl-CoA → 2 H2O + 2 2-Methylprop-2-enoyl-CoA  (cytosol)
   Genes: WP_016542945.1 or WP_023270081.1

6. Dihydroxy-acid dehydratase (2,3-dihydroxy-3-methylbutanoate), EC 4.2.1.9
   (R)-2,3-Dihydroxy-3-methylbutanoate → 3-Methyl-2-oxobutanoate + H2O  (cytosol)
   Genes: WP_005186194.1

7. 2-isopropylmalate synthase, EC 2.3.3.13
   3-Methyl-2-oxobutanoate + Acetyl-CoA + H2O → 3-Carboxy-3-hydroxy-4-methylpentanoate + Coenzyme A + H+  (cytosol)
   Genes: WP_023271298.1

8. 2-isopropylmalate hydratase, EC 4.2.1.33
   2-Isopropylmaleate + H2O ⇌ 3-Carboxy-3-hydroxy-4-methylpentanoate  (cytosol)
   Genes: leuC [WP_016542412_1] and leuD [WP_016542413_1]

9. Valine transaminase, EC 2.6.1.6
   2-Oxoglutarate + L-Valine ⇌ 3-Methyl-2-oxobutanoate + L-Glutamate  (cytosol)
   Genes: NG55_RS17545 [WP_004652473_1]

10. Isoleucine transaminase, EC 2.6.1.42
   2-Oxoglutarate + L-Isoleucine ⇌ (S)-3-Methyl-2-oxopentanoate + L-Glutamate  (cytosol)
   Genes: NG55_RS17545 [WP_004652473_1]

11. Leucine transaminase (irreversible), EC 2.6.1.67
   4-Methyl-2-oxopentanoate + L-Glutamate → 2-Oxoglutarate + L-Leucine  (cytosol)
   Genes: NG55_RS17545 [WP_004652473_1] or WP_023271022.1

12. 3-isopropylmalate dehydrogenase, EC 1.1.1.85
   3-Carboxy-2-hydroxy-4-methylpentanoate + Nicotinamide adenine dinucleotide → 3-Carboxy-4-methyl-2-oxopentanoate + H+ + Nicotinamide adenine dinucleotide - reduced  (cytosol)
   Genes: leuB [WP_016542414_1]

13. 2-Oxo-4-methyl-3-carboxypentanoate decarboxylation, EC 1.1.1.85
   3-Carboxy-4-methyl-2-oxopentanoate + H+ → 4-Methyl-2-oxopentanoate + CO2  (cytosol)
   Genes: none (spontaneous)

14. 3-isopropylmalate dehydratase, EC 4.2.1.33
   3-Carboxy-2-hydroxy-4-methylpentanoate ⇌ 2-Isopropylmaleate + H2O  (cytosol)
   Genes: leuC [WP_016542412_1] and leuD [WP_016542413_1]

15. L-threonine deaminase, EC 4.3.1.19
   L-Threonine → 2-Oxobutanoate + Ammonium  (cytosol)
   Genes: WP_016539955.1 or WP_016660195.1

16. 2-aceto-2-hydroxybutanoate synthase, EC 2.2.1.6
   2-Oxobutanoate + H+ + Pyruvate → (S)-2-Aceto-2-hydroxybutanoate + CO2  (cytosol)
   Genes: ilvN [WP_004655854_1] and WP_023270831.1

17. Ketol-acid reductoisomerase (2-Acetolactate), EC 1.1.1.86
   (S)-2-Aceto-2-hydroxybutanoate + H+ + Nicotinamide adenine dinucleotide phosphate - reduced ⇌ (R)-2,3-Dihydroxy-3-methylpentanoate + Nicotinamide adenine dinucleotide phosphate  (cytosol)
   Genes: ilvC [WP_004655853_1]

18. Dihydroxy-acid dehydratase (2,3-dihydroxy-3-methylpentanoate), EC 4.2.1.9
   (R)-2,3-Dihydroxy-3-methylpentanoate → (S)-3-Methyl-2-oxopentanoate + H2O  (cytosol)
   Genes: WP_005186194.1

Genes: WP_023270784.1, ilvN, WP_023270831.1, WP_023270040.1, WP_016542945.1, WP_023270081.1, WP_005186194.1, WP_016542542.1, WP_023269843.1, NG55_RS17545, leuB, leuC, leuD, WP_023271298.1, ilvC, WP_023271022.1, WP_016539955.1, WP_016660195.1

Subsystem: Valine, leucine, and isoleucine metabolism